A KEGG organism pathway
Organism: Kosakonia oryzendophytica (Prokaryotes > Bacteria > Enterobacteria > Kosakonia)
Genes are placed on KEGG's reference pathway by orthology. The organism may not use every step.
Only part of this genome's gene assignments is listed here.

## Reaction sequence 1
(1) 5-Phospho-alpha-D-ribose 1-diphosphate <=> 1-(5-Phospho-D-ribosyl)-ATP. 1-(5-Phospho-D-ribosyl)-ATP + Diphosphate <=> ATP + 5-Phospho-alpha-D-ribose 1-diphosphate (R01071, EC 2.4.2.17). Catalysed by ATP phosphoribosyltransferase: hisG (O9K67_08770).
(2) 1-(5-Phospho-D-ribosyl)-ATP => Phosphoribosyl-AMP. 1-(5-Phospho-D-ribosyl)-ATP + H2O <=> Phosphoribosyl-AMP + Diphosphate (R04035, EC 3.6.1.31). Catalysed by phosphoribosyl-AMP cyclohydrolase / phosphoribosyl-ATP pyrophosphohydrolase: hisIE (O9K67_08735).
(3) Phosphoribosyl-AMP => 5-(5-Phospho-D-ribosylaminoformimino)-1-(5-phosphoribosyl)-imidazole-4-carboxamide. Phosphoribosyl-AMP + H2O <=> 5-(5-Phospho-D-ribosylaminoformimino)-1-(5-phosphoribosyl)-imidazole-4-carboxamide (R04037, EC 3.5.4.19). Catalysed by phosphoribosyl-AMP cyclohydrolase / phosphoribosyl-ATP pyrophosphohydrolase: hisIE.
(4) 5-(5-Phospho-D-ribosylaminoformimino)-1-(5-phosphoribosyl)-imidazole-4-carboxamide <=> N-(5'-Phospho-D-1'-ribulosylformimino)-5-amino-1-(5''-phospho-D-ribosyl)-4-imidazolecarboxamide (R04640, EC 5.3.1.16). Catalysed by phosphoribosylformimino-5-aminoimidazole carboxamide ribotide isomerase: hisA (O9K67_08745).
(5) N-(5'-Phospho-D-1'-ribulosylformimino)-5-amino-1-(5''-phospho-D-ribosyl)-4-imidazolecarboxamide => D-erythro-1-(Imidazol-4-yl)glycerol 3-phosphate. N-(5'-Phospho-D-1'-ribulosylformimino)-5-amino-1-(5''-phospho-D-ribosyl)-4-imidazolecarboxamide + L-Glutamine <=> D-erythro-1-(Imidazol-4-yl)glycerol 3-phosphate + 1-(5'-Phosphoribosyl)-5-amino-4-imidazolecarboxamide + L-Glutamate (R04558, EC 4.3.2.10). Catalysed by imidazole glycerol-phosphate synthase subunit HisF: hisF (O9K67_08740); imidazole glycerol-phosphate synthase subunit HisH: hisH (O9K67_08750).
(6) D-erythro-1-(Imidazol-4-yl)glycerol 3-phosphate => 3-(Imidazol-4-yl)-2-oxopropyl phosphate. D-erythro-1-(Imidazol-4-yl)glycerol 3-phosphate <=> 3-(Imidazol-4-yl)-2-oxopropyl phosphate + H2O (R03457, EC 4.2.1.19). Catalysed by imidazoleglycerol-phosphate dehydratase / histidinol-phosphatase: hisB (O9K67_08755).
(7) 3-(Imidazol-4-yl)-2-oxopropyl phosphate <=> L-Histidinol phosphate. L-Histidinol phosphate + 2-Oxoglutarate <=> 3-(Imidazol-4-yl)-2-oxopropyl phosphate + L-Glutamate (R03243, EC 2.6.1.9). Catalysed by histidinol-phosphate aminotransferase: hisC (O9K67_08760).
(8) L-Histidinol phosphate => L-Histidinol. L-Histidinol phosphate + H2O <=> L-Histidinol + Orthophosphate (R03013, EC 3.1.3.15). Catalysed by imidazoleglycerol-phosphate dehydratase / histidinol-phosphatase: hisB.
(9) L-Histidinol => L-Histidinal. L-Histidinol + NAD+ <=> L-Histidinal + NADH + H+ (R03012, EC 1.1.1.23). Catalysed by histidinol dehydrogenase: hisD (O9K67_08765).
(10) L-Histidinal => L-Histidine. L-Histidinal + H2O + NAD+ <=> L-Histidine + NADH + H+ (R01163, EC 1.1.1.23). Catalysed by histidinol dehydrogenase: hisD.

## Reaction sequence 2 (genes listed for only part of it)
(1) L-Histidine => Urocanate. Reaction R01168.
(2) Urocanate => 4-Imidazolone-5-propanoate. 4-Imidazolone-5-propanoate <=> Urocanate + H2O (R02914, EC 4.2.1.49). Catalysed by urocanate hydratase: hutU (O9K67_03500).
(3) 4-Imidazolone-5-propanoate => N-Formimino-L-glutamate. 4-Imidazolone-5-propanoate + H2O <=> N-Formimino-L-glutamate (R02288, EC 3.5.2.7). Catalysed by imidazolonepropionase: hutI (O9K67_03495).
(4) N-Formimino-L-glutamate => N-Formyl-L-glutamate. Reaction R02286.
(5) N-Formyl-L-glutamate => L-Glutamate. N-Formyl-L-glutamate + H2O <=> Formate + L-Glutamate (R00525, EC 3.5.1.68). Catalysed by N-formylglutamate deformylase: hutG (O9K67_03490).

## Further reactions
- L-Glutamate + L-Cysteine => gamma-L-Glutamyl-L-cysteine. ATP + L-Glutamate + L-Cysteine <=> ADP + Orthophosphate + gamma-L-Glutamyl-L-cysteine (R00894, EC 6.3.2.2). Catalysed by glutamate---cysteine ligase: gshA (O9K67_05400).

The pathway described above: Histidine metabolism - Kosakonia oryzendophytica
KEGG pathway koo00340
Class: Metabolism > Amino acid metabolism

## Modules complete in this genome
- Histidine biosynthesis, PRPP => histidine (M00026)
- Histidine degradation, histidine => N-formiminoglutamate => glutamate (M00045)
